Organism: Celeribacter indicus. Proteins placed by automatic annotation (unreviewed entries).

Member: 4-hydroxybenzoate polyprenyltransferase (EC 2.5.1.39). Genes: ubiA (P73_4288, A0A0B5DZW4)
  all-trans-octaprenyl diphosphate + 4-hydroxybenzoate = 4-hydroxy-3-(all-trans-octaprenyl)benzoate + diphosphate [RHEA:27782]
Member: 2-methoxy-6-polyprenyl-1,4-benzoquinol methylase (EC 2.1.1.201); demethylmenaquinone methyltransferase (EC 2.1.1.163). Genes: ubiE (P73_4386, A0A0B5E7S1)
  a 2-methoxy-6-(all-trans-polyprenyl)benzene-1,4-diol + S-adenosyl-L-methionine = a 5-methoxy-2-methyl-3-(all-trans-polyprenyl)benzene-1,4-diol + S-adenosyl-L-homocysteine + H(+) [RHEA:28286]
  a 2-demethylmenaquinol + S-adenosyl-L-methionine = a menaquinol + S-adenosyl-L-homocysteine + H(+) [RHEA:42640]
Member: 3-demethylubiquinol 3-O-methyltransferase (EC 2.1.1.64); 2-polyprenyl-6-hydroxyphenol methylase (EC 2.1.1.222). Genes: ubiG (P73_0254, A0A0B5DP35)
  a 3-demethylubiquinol + S-adenosyl-L-methionine = a ubiquinol + S-adenosyl-L-homocysteine + H(+) [RHEA:44380]
  a 3-(all-trans-polyprenyl)benzene-1,2-diol + S-adenosyl-L-methionine = a 2-methoxy-6-(all-trans-polyprenyl)phenol + S-adenosyl-L-homocysteine + H(+) [RHEA:31411]
Other members. Genes: ubiV (P73_0365, A0A0B5DV44), P73_0415 (A0A0B5DVB1), ubiU (P73_0366, A0A0B5DWI6), P73_3176 (A0A0B5E4A7), P73_4385 (A0A0B5E6L8)

Pathway: ubiquinone biosynthesis (cofactor biosynthesis) in Celeribacter indicus.
